Pathway: Base excision repair - Parageobacillus thermoglucosidasius C56-YS93
KEGG pathway gth03410
Organism: Parageobacillus thermoglucosidasius C56-YS93 (Prokaryotes > Bacteria > Bacilli > Parageobacillus)
Projected from a reference pathway through KEGG orthologs, so not all of it need apply to this organism.
Class: Genetic Information Processing > Replication and repair

Base excision repair (BER) is the predominant DNA damage repair pathway for the processing of small base lesions, derived from oxidation and alkylation damages. BER is normally defined as DNA repair initiated by lesion-specific DNA glycosylases and completed by either of the two sub-pathways: short-patch BER where only one nucleotide is replaced and long-patch BER where 2-13 nucleotides are replaced. Each sub-pathway of BER relies on the formation of protein complexes that assemble at the site of the DNA lesion and facilitate repair in a coordinated fashion. This process of complex formation appears to provide an increase in specificity and efficiency to the BER pathway, thereby facilitating the maintenance of genome integrity by preventing the accumulation of highly toxic repair intermediates.

Genes
- Geoth_1501: endonuclease III [K10773; EC 3.2.2.-, 4.2.99.18]
- Geoth_3868: uracil-DNA glycosylase [K03648; EC 3.2.2.27]
- Geoth_3366: A/G-specific adenine glycosylase [K03575; EC 3.2.2.31]
- Geoth_0908: formamidopyrimidine-DNA glycosylase [K10563; EC 3.2.2.23, 4.2.99.18]
- Geoth_3442: DNA-3-methyladenine glycosylase II [K01247; EC 3.2.2.21]
- Geoth_1203: endonuclease 4 [K01151; EC 3.1.21.2]
- Geoth_0907: DNA polymerase I [K02335; EC 2.7.7.7]
- Geoth_1058: single-stranded-DNA-specific exonuclease RecJ [K07462; EC 3.1.-.-]
- Geoth_3270: single-stranded-DNA-specific exonuclease RecJ [K07462; EC 3.1.-.-]
- Geoth_3633: DNA ligase [K01972; EC 6.5.1.2]
